L-valine biosynthesis in Pseudonocardia sediminis

Class: Amino-acid biosynthesis. Proteins placed by automatic annotation (unreviewed entries).

Sub-pathway: L-valine from pyruvate
Step 1 of 4: acetolactate synthase (EC 2.2.1.6). Genes: EV383_4892 (A0A4Q7V340), EV383_4893 (A0A4Q7V5L2)
  2 pyruvate + H(+) = (2S)-2-acetolactate + CO2 [RHEA:25249]
Step 2 of 4: ketol-acid reductoisomerase (NADP(+)) (EC 1.1.1.86); ketol-acid reductoisomerase [NAD(P)(+)] (EC 1.1.1.383). Genes: ilvC (EV383_4891, A0A4Q7V0H5)
  (2R)-2,3-dihydroxy-3-methylbutanoate + NADP(+) = (2S)-2-acetolactate + NADPH + H(+) [RHEA:22068]
  (2R,3R)-2,3-dihydroxy-3-methylpentanoate + NADP(+) = (S)-2-ethyl-2-hydroxy-3-oxobutanoate + NADPH + H(+) [RHEA:13493]
Step 3 of 4: dihydroxy-acid dehydratase (EC 4.2.1.9). Genes: ilvD (EV383_2950, A0A4Q7UVU0), ilvD (EV383_4895, A0A4Q7V3E4)
  (2R)-2,3-dihydroxy-3-methylbutanoate = 3-methyl-2-oxobutanoate + H2O [RHEA:24809]
  (2R,3R)-2,3-dihydroxy-3-methylpentanoate = (S)-3-methyl-2-oxopentanoate + H2O [RHEA:27694]
Step 4 of 4: branched-chain-amino-acid transaminase (EC 2.6.1.42). Genes: EV383_3900 (A0A4Q7UYX0)
  L-leucine + 2-oxoglutarate = 4-methyl-2-oxopentanoate + L-glutamate [RHEA:18321]
  L-valine + 2-oxoglutarate = 3-methyl-2-oxobutanoate + L-glutamate [RHEA:24813]
  L-isoleucine + 2-oxoglutarate = (S)-3-methyl-2-oxopentanoate + L-glutamate [RHEA:24801]

Not placed at a step:
Other members. Genes: EV383_0862 (A0A4Q7UVE5)
